Anaplerotic Reactions in Acidovorax soli DSM 25157
Subsystem of EMBL GEMs Acidovorax soli DSM 25157, a genome-scale metabolic model of Acidovorax soli DSM 25157. It holds 7 reactions and 8 genes.
The model file names no subsystems; reactions are grouped by the subsystem or pathway that their identifiers have in BiGG, VMH, KEGG or MetaCyc, so a group may be only a fragment of its pathway.

1. Isocitrate lyase (ICL), EC 4.1.3.1
   Isocitrate -> Glyoxylate + Succinate  (cytosol)
   Genes: aceA

2. Malate synthase (MALS), EC 2.3.3.9
   Acetyl-CoA + Glyoxylate + H2O -> CoA + H+ + L-Malate  (cytosol)
   Genes: BLW02_RS13750

3. Malic enzyme (NADP) (ME2), EC 1.1.1.40
   L-Malate + NADP+ -> CO2 + NADPH + Pyruvate  (cytosol)
   Genes: BLW02_RS02090 or BLW02_RS07940

4. Inorganic diphosphatase (PPA), EC 3.6.1.1
   H2O + Diphosphate -> H+ + 2 Phosphate  (cytosol)
   Genes: ppa or surE

5. Inorganic triphosphatase (PPA2), EC 3.6.1.25
   H2O + Inorganic triphosphate -> H+ + Phosphate + Diphosphate  (cytosol)
   Genes: surE

6. Phosphoenolpyruvate carboxylase (PPC), EC 4.1.1.31
   CO2 + H2O + Phosphoenolpyruvate -> H+ + Oxaloacetate + Phosphate  (cytosol)
   Genes: ppc

7. Phosphoenolpyruvate carboxykinase (PPCK), EC 4.1.1.49
   ATP + Oxaloacetate -> ADP + CO2 + Phosphoenolpyruvate  (cytosol)
   Genes: BLW02_RS05265

Genes: aceA, BLW02_RS13750, BLW02_RS02090, BLW02_RS07940, ppa, surE, ppc, BLW02_RS05265